# Lipopolysaccharide biosynthesis - Chlamydia gallinacea
KEGG pathway cgz00540
Organism: Chlamydia gallinacea (Prokaryotes > Bacteria > Chlamydiota > Chlamydia)
Genes are placed on KEGG's reference pathway by orthology. The organism may not use every step.
Class: Metabolism > Glycan biosynthesis and metabolism

KDO2-lipid A biosynthesis, Raetz pathway, LpxL-LpxM type (module M00060, partly present)
1. UDP-N-acetyl-alpha-D-glucosamine => UDP-3-O-(3-hydroxytetradecanoyl)-N-acetylglucosamine. (3R)-3-Hydroxytetradecanoyl-[acyl-carrier protein] + UDP-N-acetyl-alpha-D-glucosamine <=> Acyl-carrier protein + UDP-3-O-(3-hydroxytetradecanoyl)-N-acetylglucosamine (R04567, EC 2.3.1.129). Catalysed by UDP-N-acetylglucosamine acyltransferase: M787_002375.
2. UDP-3-O-(3-hydroxytetradecanoyl)-N-acetylglucosamine => UDP-3-O-(3-hydroxytetradecanoyl)-D-glucosamine. UDP-3-O-(3-hydroxytetradecanoyl)-N-acetylglucosamine + H2O <=> UDP-3-O-(3-hydroxytetradecanoyl)-D-glucosamine + Acetate (R04587, EC 3.5.1.108). Catalysed by UDP-3-O-[3-hydroxymyristoyl] N-acetylglucosamine deacetylase: M787_002365.
3. UDP-3-O-(3-hydroxytetradecanoyl)-D-glucosamine => UDP-2,3-bis(3-hydroxytetradecanoyl)glucosamine. UDP-3-O-(3-hydroxytetradecanoyl)-D-glucosamine + (3R)-3-Hydroxytetradecanoyl-[acyl-carrier protein] <=> UDP-2,3-bis(3-hydroxytetradecanoyl)glucosamine + Acyl-carrier protein (R04550, EC 2.3.1.191). Catalysed by UDP-3-O-[3-hydroxymyristoyl] glucosamine N-acyltransferase: M787_004160.
4. UDP-2,3-bis(3-hydroxytetradecanoyl)glucosamine => Lipid X. Reaction R04549. No gene is listed for this step.
5. UDP-2,3-bis(3-hydroxytetradecanoyl)glucosamine + Lipid X => Lipid A disaccharide. UDP-2,3-bis(3-hydroxytetradecanoyl)glucosamine + Lipid X <=> UDP + Lipid A disaccharide (R04606, EC 2.4.1.182). Catalysed by lipid-A-disaccharide synthase: M787_000815.
6. Lipid A disaccharide => 2,3,2'3'-Tetrakis(3-hydroxytetradecanoyl)-D-glucosaminyl-1,6-beta-D-glucosamine 1,4'-bisphosphate. ATP + Lipid A disaccharide <=> ADP + 2,3,2'3'-Tetrakis(3-hydroxytetradecanoyl)-D-glucosaminyl-1,6-beta-D-glucosamine 1,4'-bisphosphate (R04657, EC 2.7.1.130). Catalysed by tetraacyldisaccharide 4'-kinase: M787_003010.
7. 2,3,2'3'-Tetrakis(3-hydroxytetradecanoyl)-D-glucosaminyl-1,6-beta-D-glucosamine 1,4'-bisphosphate => 3-Deoxy-D-manno-octulosonyl-lipid IV(A). 2,3,2'3'-Tetrakis(3-hydroxytetradecanoyl)-D-glucosaminyl-1,6-beta-D-glucosamine 1,4'-bisphosphate + CMP-3-deoxy-D-manno-octulosonate <=> 3-Deoxy-D-manno-octulosonyl-lipid IV(A) + CMP (R04658, EC 2.4.99.12). Catalysed by 3-deoxy-D-manno-octulosonic-acid transferase: M787_004680.
8. 3-Deoxy-D-manno-octulosonyl-lipid IV(A) => KDO2-lipid IVA. 3-Deoxy-D-manno-octulosonyl-lipid IV(A) + CMP-3-deoxy-D-manno-octulosonate <=> KDO2-lipid IVA + CMP (R05074, EC 2.4.99.13). Catalysed by 3-deoxy-D-manno-octulosonic-acid transferase: M787_004680.
9. KDO2-lipid IVA => Lauroyl-KDO2-lipid IV(A). Reaction R05146. No gene is listed for this step.
10. Lauroyl-KDO2-lipid IV(A) => KDO2-lipid A. Reaction R05075. No gene is listed for this step.

Further reactions
  3-Deoxy-D-manno-octulosonyl-lipid IV(A) + CMP-3-deoxy-D-manno-octulosonate <=> Di[3-deoxy-D-manno-octulosonyl]-lipid IV(A) + CMP (R06285, EC 2.4.99.13). Catalysed by 3-deoxy-D-manno-octulosonic-acid transferase: M787_004680.

Other genes on the map
  M787_000235: lipid
